Protein homeostasis > ubiquitin-proteasome system > ubiquitin-fold protein conjugation > ubiquitin conjugation (ubiquitylation) > ubiquitin-ligase E3 activities > RING-domain E3 ligase activities > E3 ubiquitin ligase (FLY)
Lotus japonicus, MapMan bin assignment (MapMan store resource 543)

Identifier: 19.2.2.1.4.3.8
Parent bin: Protein homeostasis > ubiquitin-proteasome system > ubiquitin-fold protein conjugation > ubiquitin conjugation (ubiquitylation) > ubiquitin-ligase E3 activities > RING-domain E3 ligase activities

Genes assigned to this bin (2):
- lotjagi3g1v0445700
- lotjagi3g1v0452500
